Nitrogen metabolism - Marinobacter similis
KEGG pathway msx00910
Organism: Marinobacter similis (Prokaryotes > Bacteria > other Gammaproteobacteria > Marinobacter)
Projected from a reference pathway through KEGG orthologs, so not all of it need apply to this organism.
Class: Metabolism > Energy metabolism

The biological process of the nitrogen cycle is a complex interplay among different microorganisms catalyzing different reactions, where nitrogen is found in various oxidation states ranging from +5 in nitrate to -3 in ammonia. The core nitrogen cycle involves four reduction pathways and two oxidation pathways. Nitrogen fixation is the process of reducing atmospheric molecular nitrogen to ammonia, a biologically useful reduced form incorporated into amino acids and other vital compounds. The ability of fixing atmospheric nitrogen by the nitrogenase enzyme complex is present in restricted prokaryotes (diazotrophs). The other reduction pathways are assimilatory nitrate reduction and dissimilatory nitrate reduction both for conversion to ammonia, and denitrification. Denitrification is a respiration in which nitrate or nitrite is reduced as a terminal electron acceptor under low oxygen or anoxic conditions, producing gaseous nitrogen compounds (N2, NO and N2O) to the atmosphere. The two oxidation pathways are nitrification and anaerobic ammonium oxidation (anammox). Nitrification is the oxidation of ammonia (NH3) with oxygen into nitrite followed by the oxidation of nitrite into nitrate. The first step is performed by ammonia-oxidizing microorganisms (e.g., Nitrosomonas and Nitrosococcus) and the second step by nitrite-oxidizing microorganisms (e.g., Nitrobacter). Anammox is a biochemical process of oxidizing ammonium (NH4+) into dinitrogen gas (N2) using nitrite as an electron acceptor. It occurs in the anammoxosome, a membrane bound compartment inside the cytoplasm, of anammox bacteria (e.g., Planctomycetes).

Reactions
- Nitric oxide => Nitrous oxide. 2 Nitric oxide + 2 Ferrocytochrome c + 2 H+ <=> Nitrous oxide + 2 Ferricytochrome c + H2O (R00294, EC 1.7.2.5). Catalysed by nitric oxide reductase subunit B: AU14_15220, AU14_15230.
- Nitrate <=> Nitrite. Nitrite + Acceptor + H2O <=> Nitrate + Reduced acceptor (R00798, EC 1.7.99.-). Catalysed by nitrate reductase / nitrite oxidoreductase, beta subunit: narH (AU14_15190); nitrate reductase gamma subunit: narI (AU14_15200).
- Nitrite => Ammonia. Ammonia + 3 NAD+ + 2 H2O <=> Nitrite + 3 NADH + 3 H+ (R00787, EC 1.7.1.15, 1.7.1.4). Catalysed by nitrite reductase (NADH) small subunit: AU14_07520; nitrite reductase [NAD(P)H] large subunit: AU14_07530.
- Nitrite => Ammonia. Ammonia + 3 NADP+ + 2 H2O <=> Nitrite + 3 NADPH + 3 H+ (R00789, EC 1.7.1.4). Catalysed by nitrite reductase [NAD(P)H] large subunit: AU14_07530.
- Nitrate => Nitrite. Nitrate + Hydroquinone <=> Nitrite + Quinone + H2O (R09497, EC 1.7.5.1). Catalysed by nitrate reductase / nitrite oxidoreductase, beta subunit: narH; nitrate reductase gamma subunit: narI.
- L-Glutamate <=> Ammonia. L-Glutamate + NADP+ + H2O <=> 2-Oxoglutarate + Ammonia + NADPH + H+ (R00248, EC 1.4.1.13, 1.4.1.4). Catalysed by glutamate dehydrogenase (NADP+): AU14_05795; glutamate synthase (NADPH) small chain: AU14_13965.
- L-Glutamine => L-Glutamate. 2 L-Glutamate + NADP+ <=> L-Glutamine + 2-Oxoglutarate + NADPH + H+ (R00114, EC 1.4.1.13). Catalysed by glutamate synthase (NADPH) small chain: AU14_13965.
- CO2 => HCO3-. HCO3- + H+ <=> CO2 + H2O (R10092, EC 4.2.1.1). Catalysed by carbonic anhydrase: AU14_14980.
- HCO3- + Cyanate => Carbamate. Cyanate + H+ + HCO3- <=> CO2 + Carbamate (R03546, EC 4.2.1.104). Catalysed by cyanate lyase: AU14_10440.
- 2-Nitropropane => Nitrite. Ethylnitronate + Oxygen + Reduced FMN <=> Acetaldehyde + Nitrite + FMN + H2O (R00025, EC 1.13.12.16). Catalysed by nitronate monooxygenase: AU14_05030.
- Nitrile => Ammonia. Nitrile + 2 H2O <=> Carboxylate + Ammonia (R00540, EC 3.5.5.1). Catalysed by nitrilase: AU14_05780.

Other genes on the map
- AU14_15140: MFS transporter [K02575]
- AU14_15150: antiporter [K02575]
- AU14_10430: nitrate ABC transporter permease [K15577]
- AU14_07545: nitrate ABC transporter permease [K15577]
- AU14_10435: nitrate ABC transporter ATPase [K15578; EC 7.3.2.4]
